Sulfur metabolism in Massilibacterium senegalense DSM 100455
Subsystem of AGORA2 Massilibacterium senegalense DSM 100455, a genome-scale metabolic model of Massilibacterium senegalense DSM 100455, version 2.01. It holds 3 reactions and 6 genes.
Reactions are grouped by the subsystem they have in other AGORA2 strains.

- 3 Oxidized ferredoxin + 3 Water + Hydrogen sulfide <-> 3 Reduced ferredoxin + 2 proton + Sulfite in the cytoplasm. Sulfite reductase (ferredoxin) (EC 1.8.7.1), encoded by BN1372_RS10985.
- Water + Phosphoadenosine phosphosulfate + Reduced thioredoxin -> AMP + 2 proton + hydrogenphosphate + Sulfite + Oxidized thioredoxin in the cytoplasm. AMP,sulfite:thioredoxin-disulfide oxidoreductase(adenosine-5-phosphosulfate-forming) (EC 1.8.4.10), encoded by BN1372_RS11005.
- proton + Nicotinamide adenine dinucleotide phosphate - reduced + Oxidized thioredoxin <-> Nicotinamide adenine dinucleotide phosphate + Reduced thioredoxin in the cytoplasm. Thioredoxin reductase (EC 1.8.1.9), encoded by BN1372_RS07095 or BN1372_RS07885 or BN1372_RS11745 or BN1372_RS11145.

Genes: BN1372_RS10985, BN1372_RS11005, BN1372_RS07095, BN1372_RS07885, BN1372_RS11745, BN1372_RS11145